2763028.3 (emmamglass/ProbioticsAndWomensHealth): Propanoate metabolism
Organism: Blautia intestinalis
8 reactions and 13 genes.
The model file names no subsystems; reactions are grouped by the subsystem or pathway that their identifiers have in BiGG, VMH, KEGG or MetaCyc, so a group may be only a fragment of its pathway.
The model names genes by KEGG entries, such as rob:CK5_18350. These are probably homologs, not this organism's own genes.

reaction | equation | compartment | EC | gene rule | PMID
rxn01710_c: Propane-1,3-diol:NAD+ 1-oxidoreductase | Propanal + NADH + H+ <=> Optal + NAD | cytosol | 1.1.1.1, 1.1.1.202 | rob:CK5_18350 | -
rxn01615_c: Propane-1,2-diol:NAD+ oxidoreductase | 1,2-Propanediol + NAD <=> L-Lactaldehyde + NADH + H+ | cytosol | 1.1.1.77 | rob:CK5_32750 | -
rxn01056_c: Lactoyl-Coa:Propanoate Coa-Transferase | Lactoyl-CoA + Propionate <=> Propionyl-CoA + L-Lactate | cytosol | 2.8.3.-, 2.8.3.1 | rob:CK5_33950 or rob:CK5_21710 or rob:CK5_34220 | -
rxn35425_c: 2-Oxobutanoate formate lyase | 2-Oxobutyrate + CoA <=> Propionyl-CoA + Formate | cytosol | 2.3.1.-, 2.3.1.54 | rob:CK5_18210 or rob:CK5_36590 | -
rxn28107_c: PTAALT-RXN | Phosphate + Propionyl-CoA <=> Propionyl phosphate + CoA | cytosol | 2.3.1.-, 2.3.1.222, 2.3.1.8 | rob:CK5_24860 or blab:EYS05_10235 or rtg:NCTC13098_06494 | -
rxn28091_c: ATP:propanoate phosphotransferase | ATP + Propionate <=> ADP + Propionyl phosphate | cytosol | 2.7.2.1, 2.7.2.15 | rob:CK5_24870 | -
rxn00748_c: Glycerone-Phosphate Phosphate-Lyase (Methylglyoxal-Forming) | Glycerone-phosphate => 2-Oxopropanal + Phosphate | cytosol | 4.2.3.3 | rob:CK5_26200 | -
rxn00741_c: 2-Hydroxybutyrate:NAD+ oxidoreductase | 2-Hydroxybutyrate + NAD <=> NADH + H+ + 2-Oxobutyrate | cytosol | 1.1.1.27 | rob:CK5_07930 | -